# Solute transport > carrier-mediated transport > MFS superfamily > SP family > hexose transporter (VGT)

Organism: Triticum dicoccoides
Source: MapMan bin assignment (PLAZA 5.0)

Genes assigned to this bin (4):
TRIDC1AG029920, LOC119337847, TRIDC5BG074490, TRIDC5AG069050

Identifier: 24.2.2.1.2
Parent bin: Solute transport > carrier-mediated transport > MFS superfamily > SP family
